Urea degradation in Paenibacillus sambharensis

Class: Nitrogen metabolism. Proteins placed by automatic annotation (unreviewed entries).

Sub-pathway: CO(2) and NH(3) from urea (urease route)
Step 1 of 1: urease (EC 3.5.1.5). Genes: ureA (DNH61_19745, A0A2W1L5J4), ureB (DNH61_19750, A0A2W1L7R2), ureC (DNH61_19755, A0A2W1LQR5)
  urea + 2 H2O + H(+) = hydrogencarbonate + 2 NH4(+) [RHEA:20557]
